Tetrahydrofolate interconversion in Cladophialophora psammophila CBS 110553

Class: One-carbon metabolism. Proteins placed by automatic annotation (unreviewed entries).

Member: glycine hydroxymethyltransferase (EC 2.1.2.1). Genes: A1O5_03507 (W9X8S5), A1O5_00163 (W9XFC4)
  (6R)-5,10-methylene-5,6,7,8-tetrahydrofolate + glycine + H2O = (6S)-5,6,7,8-tetrahydrofolate + L-serine [RHEA:15481]
Member: formate--tetrahydrofolate ligase (EC 6.3.4.3). Genes: A1O5_09685 (W9X9B7)
  (6S)-5,6,7,8-tetrahydrofolate + formate + ATP = (6R)-10-formyltetrahydrofolate + ADP + phosphate [RHEA:20221]
Other members. Genes: A1O5_08067 (W9WLR6), A1O5_00999 (W9XHR9)
